# Longevity regulating pathway - multiple species - Saccharomyces eubayanus
KEGG pathway seub04213
Organism: Saccharomyces eubayanus (Eukaryotes > Fungi > Ascomycetes > Saccharomycetes)
Derived from the reference map by orthology, which does not show that the pathway is active here.
Class: Organismal Systems > Aging

## Interactions and regulation (reference wiring, genes placed by orthology)
* 3',5'-Cyclic AMP activates DI49_2863 [PKA]/DI49_3214 [PKA]/DI49_5264 [PKA].
* DI49_1859 [PRKAG] inhibits DI49_3079 [MTOR]/DI49_3181 [MTOR]/DI49_2589 [RAPTOR].
* DI49_1024 [GPR1] activates DI49_4633 [KRAS]/DI49_4939 [KRAS].
* DI49_1024 [GPR1] indirectly activates DI49_2610 [SCH9].
* DI49_4633 [KRAS]/DI49_4939 [KRAS] activates DI49_3012 [adenylate cyclase].
* DI49_3012 [adenylate cyclase] activates 3',5'-Cyclic AMP.
* DI49_2863 [PKA]/DI49_3214 [PKA]/DI49_5264 [PKA] inhibits DI49_3312 [MSN2_4]/DI49_4125 [MSN2_4] and DI49_1623 [RIM15].
* DI49_1623 [RIM15] activates DI49_3312 [MSN2_4]/DI49_4125 [MSN2_4].
* DI49_1623 [RIM15] inhibits DI49_0291 [GIS1].
* DI49_0291 [GIS1] induces expression of DI49_3111 [SOD2]/DI49_4858 [SOD2]/DI49_0524 [SOD2], DI49_2046 [katE]/DI49_0436 [katE] and DI49_3504 [clpB]/DI49_0438 [clpB].
* DI49_3312 [MSN2_4]/DI49_4125 [MSN2_4] induces expression of DI49_3111 [SOD2]/DI49_4858 [SOD2]/DI49_0524 [SOD2], DI49_2046 [katE]/DI49_0436 [katE] and DI49_3504 [clpB]/DI49_0438 [clpB].
* DI49_2610 [SCH9] inhibits DI49_1623 [RIM15].
* DI49_3079 [MTOR]/DI49_3181 [MTOR] activates DI49_2610 [SCH9] by phosphorylation.
* DI49_1930 [PNC1] indirectly activates DI49_2336 [SIR2] group (DI49_2336 [SIR2], DI49_4871 [SIR2], DI49_5441 [SIR2], DI49_0381 [SIR2], DI49_1021 [SIR2]).

## Genes
* DI49_4633: RAS2-like protein [K07827]
* DI49_4939: RAS1-like protein [K07827]
* DI49_2863: TPK1-like protein [K04345; EC 2.7.11.11]
* DI49_3214: TPK3-like protein [K04345; EC 2.7.11.11]
* DI49_5264: hypothetical protein [K04345; EC 2.7.11.11]
* DI49_3111: RSM26-like protein [K04564; EC 1.15.1.1]
* DI49_4858: SOD2-like protein [K04564; EC 1.15.1.1]
* DI49_0524: MRP1-like protein [K04564; EC 1.15.1.1]
* DI49_2046: CTT1-like protein [K03781; EC 1.11.1.6]
* DI49_0436: CTA1-like protein [K03781; EC 1.11.1.6]
* DI49_5316: ATG5-like protein [K08339]
* DI49_1859: SNF4-like protein [K07200]
* DI49_3079: TOR1-like protein [K07203; EC 2.7.11.1]
* DI49_3181: TOR2-like protein [K07203; EC 2.7.11.1]
* DI49_2589: KOG1-like protein [K07204]
* DI49_3114: SOD1-like protein [K04565; EC 1.15.1.1]
* DI49_3507: SSA2-like protein [K03283]
* DI49_4535: SSB2-like protein [K03283]
* DI49_0055: hypothetical protein [K03283]
* DI49_0854: SSB1-like protein [K03283]
* DI49_1509: SSA4-like protein [K03283]
* DI49_4422: RPD3-like protein [K06067; EC 3.5.1.98]
* DI49_1024: GPR1-like protein [K12762]
* DI49_3012: CYR1-like protein [K01768; EC 4.6.1.1]
* DI49_3312: MSN4-like protein [K09468]
* DI49_4125: MSN2-like protein [K09468]
* DI49_1623: hypothetical protein [K12767; EC 2.7.11.36]
* DI49_0291: GIS1-like protein [K19798]
* DI49_2610: SCH9-like protein [K19800; EC 2.7.11.1]
* DI49_3504: HSP104-like protein [K03695]
* DI49_0438: HSP78-like protein [K03695]
* DI49_1930: PNC1-like protein [K01440; EC 3.5.1.19]
* DI49_2336: HST1-like protein [K11121; EC 2.3.1.286]
* DI49_4871: HST3-like protein [K11121; EC 2.3.1.286]
* DI49_5441: HST2-like protein [K11121; EC 2.3.1.286]
* DI49_0381: HST4-like protein [K11121; EC 2.3.1.286]
* DI49_1021: SIR2-like protein [K11121; EC 2.3.1.286]
